Valine, leucine and isoleucine degradation - Eurypyga helias (sunbittern)
KEGG pathway ehs00280
Organism: Eurypyga helias (sunbittern) (Eukaryotes > Animals > Birds > other Neoaves)
Derived from the reference map by orthology, which does not show that the pathway is active here.
Class: Metabolism > Amino acid metabolism

[Leucine degradation, leucine => acetoacetate + acetyl-CoA (module M00036, partly present)]
(1) L-Leucine <=> 4-Methyl-2-oxopentanoate. L-Leucine + 2-Oxoglutarate <=> 4-Methyl-2-oxopentanoate + L-Glutamate (R01090, EC 2.6.1.42). Catalysed by branched-chain amino acid aminotransferase: BCAT1 (104513889).
(2) 4-Methyl-2-oxopentanoate + Enzyme N6-(lipoyl)lysine => [Dihydrolipoyllysine-residue (2-methylpropanoyl)transferase] S-(3-methylbutanoyl)dihydrolipoyllysine. Reaction R07601 then R07602. No gene is listed for this step.
(3) [Dihydrolipoyllysine-residue (2-methylpropanoyl)transferase] S-(3-methylbutanoyl)dihydrolipoyllysine => 3-Methylbutanoyl-CoA + Enzyme N6-(dihydrolipoyl)lysine. 3-Methylbutanoyl-CoA + Enzyme N6-(dihydrolipoyl)lysine <=> CoA + [Dihydrolipoyllysine-residue (2-methylpropanoyl)transferase] S-(3-methylbutanoyl)dihydrolipoyllysine (R04097, EC 2.3.1.168). Catalysed by 2-oxoisovalerate dehydrogenase E2 component (dihydrolipoyl transacylase): DBT (104503387).
(4) Enzyme N6-(dihydrolipoyl)lysine => Enzyme N6-(lipoyl)lysine. Enzyme N6-(dihydrolipoyl)lysine + NAD+ <=> Enzyme N6-(lipoyl)lysine + NADH + H+ (R07618, EC 1.8.1.4). Catalysed by dihydrolipoyl dehydrogenase: DLD (104513454).
(5) From the product of step 3: 3-Methylbutanoyl-CoA => 3-Methylcrotonyl-CoA. 3-Methylbutanoyl-CoA + FAD <=> 3-Methylcrotonyl-CoA + FADH2 (R04095, EC 1.3.8.4, 1.3.8.7). Catalysed by acyl-CoA dehydrogenase: ACADM (104503767); isovaleryl-CoA dehydrogenase: IVD (104503594).
(6) 3-Methylcrotonyl-CoA => 3-Methylglutaconyl-CoA. ATP + 3-Methylcrotonyl-CoA + HCO3- <=> ADP + Orthophosphate + 3-Methylglutaconyl-CoA (R04138, EC 6.4.1.4). Catalysed by 3-methylcrotonyl-CoA carboxylase alpha subunit: MCCC1 (104508034); 3-methylcrotonyl-CoA carboxylase beta subunit: 104503861.
(7) 3-Methylglutaconyl-CoA <=> (S)-3-Hydroxy-3-methylglutaryl-CoA. Reaction R02085. No gene is listed for this step.
(8) (S)-3-Hydroxy-3-methylglutaryl-CoA => Acetoacetate. (S)-3-Hydroxy-3-methylglutaryl-CoA <=> Acetyl-CoA + Acetoacetate (R01360, EC 4.1.3.4). Catalysed by hydroxymethylglutaryl-CoA lyase: HMGCL (104502801), HMGCLL1 (104516370).

[Propanoyl-CoA metabolism, propanoyl-CoA => succinyl-CoA (module M00741, partly present)]
(1) Propanoyl-CoA => (S)-Methylmalonyl-CoA. ATP + Propanoyl-CoA + HCO3- <=> ADP + Orthophosphate + (S)-Methylmalonyl-CoA (R01859, EC 6.4.1.3). Catalysed by propionyl-CoA carboxylase beta subunit: PCCB (104511706).
(2) (S)-Methylmalonyl-CoA <=> (R)-Methylmalonyl-CoA. (R)-Methylmalonyl-CoA <=> (S)-Methylmalonyl-CoA (R02765, EC 5.1.99.1). Catalysed by methylmalonyl-CoA/ethylmalonyl-CoA epimerase: MCEE (104505267).
(3) (R)-Methylmalonyl-CoA <=> Succinyl-CoA (R00833, EC 5.4.99.2). Catalysed by methylmalonyl-CoA mutase: MMUT (104511336).

[Further reactions]
- [Dihydrolipoyllysine-residue (2-methylpropanoyl)transferase] S-(2-methylbutanoyl)dihydrolipoyllysine => (S)-2-Methylbutanoyl-CoA + Enzyme N6-(dihydrolipoyl)lysine. (S)-2-Methylbutanoyl-CoA + Enzyme N6-(dihydrolipoyl)lysine <=> CoA + [Dihydrolipoyllysine-residue (2-methylpropanoyl)transferase] S-(2-methylbutanoyl)dihydrolipoyllysine (R03174, EC 2.3.1.168). Catalysed by 2-oxoisovalerate dehydrogenase E2 component (dihydrolipoyl transacylase): DBT.
- (S)-2-Methylbutanoyl-CoA => 2-Methylbut-2-enoyl-CoA. (S)-2-Methylbutanoyl-CoA + Acceptor <=> 2-Methylbut-2-enoyl-CoA + Reduced acceptor (R03172, EC 1.3.8.1, 1.3.8.5, 1.3.8.7). Catalysed by butyryl-CoA dehydrogenase: 104514991; acyl-CoA dehydrogenase: ACADM; short-chain 2-methylacyl-CoA dehydrogenase: ACADSB (104503990).
- 2-Methylbut-2-enoyl-CoA => (2S,3S)-3-Hydroxy-2-methylbutanoyl-CoA. (2S,3S)-3-Hydroxy-2-methylbutanoyl-CoA <=> 2-Methylbut-2-enoyl-CoA + H2O (R04204, EC 4.2.1.17). Catalysed by enoyl-CoA hydratase / 3-hydroxyacyl-CoA dehydrogenase / 3,2-trans-enoyl-CoA isomerase: EHHADH (104515039).
- (2S,3S)-3-Hydroxy-2-methylbutanoyl-CoA <=> 2-Methylacetoacetyl-CoA. (2S,3S)-3-Hydroxy-2-methylbutanoyl-CoA + NAD+ <=> 2-Methylacetoacetyl-CoA + NADH + H+ (R04203, EC 1.1.1.35). Catalysed by 3-hydroxyacyl-CoA dehydrogenase: HADH (104513139); enoyl-CoA hydratase / 3-hydroxyacyl-CoA dehydrogenase / 3,2-trans-enoyl-CoA isomerase: EHHADH.
- 2-Methylacetoacetyl-CoA => Propanoyl-CoA + Acetyl-CoA. Propanoyl-CoA + Acetyl-CoA <=> CoA + 2-Methylacetoacetyl-CoA (R00927, EC 2.3.1.16). Catalysed by acetyl-CoA acyltransferase 2: ACAA2 (104512621); acetyl-CoA acyltransferase: HADHB (104515580); acetyl-CoA acyltransferase 1: ACAA1 (104506874).
- Acetyl-CoA <=> Acetoacetyl-CoA. 2 Acetyl-CoA <=> CoA + Acetoacetyl-CoA (R00238, EC 2.3.1.16, 2.3.1.9). Catalysed by acetyl-CoA C-acetyltransferase: ACAT2 (104503398), ACAT1 (104508317); acetyl-CoA acyltransferase 2: ACAA2; acetyl-CoA acyltransferase: HADHB; acetyl-CoA acyltransferase 1: ACAA1.
- Acetyl-CoA + Acetoacetyl-CoA => (S)-3-Hydroxy-3-methylglutaryl-CoA. (S)-3-Hydroxy-3-methylglutaryl-CoA + CoA <=> Acetyl-CoA + H2O + Acetoacetyl-CoA (R01978, EC 2.3.3.10). Catalysed by hydroxymethylglutaryl-CoA synthase: HMGCS1 (104515033).
- [Dihydrolipoyllysine-residue (2-methylpropanoyl)transferase] S-(2-methylpropanoyl)dihydrolipoyllysine => 2-Methylpropanoyl-CoA + Enzyme N6-(dihydrolipoyl)lysine. 2-Methylpropanoyl-CoA + Enzyme N6-(dihydrolipoyl)lysine <=> CoA + [Dihydrolipoyllysine-residue (2-methylpropanoyl)transferase] S-(2-methylpropanoyl)dihydrolipoyllysine (R02662, EC 2.3.1.168). Catalysed by 2-oxoisovalerate dehydrogenase E2 component (dihydrolipoyl transacylase): DBT.
- 2-Methylpropanoyl-CoA => 2-Methylprop-2-enoyl-CoA. 2-Methylpropanoyl-CoA + Acceptor <=> 2-Methylprop-2-enoyl-CoA + Reduced acceptor (R02661, EC 1.3.8.1, 1.3.8.5, 1.3.8.7, 1.3.99.-). Catalysed by butyryl-CoA dehydrogenase: 104514991; acyl-CoA dehydrogenase: ACADM; short-chain 2-methylacyl-CoA dehydrogenase: ACADSB; isobutyryl-CoA dehydrogenase: ACAD8 (104503377).
- 2-Methylprop-2-enoyl-CoA => (S)-3-Hydroxyisobutyryl-CoA. 2-Methylprop-2-enoyl-CoA + H2O <=> (S)-3-Hydroxyisobutyryl-CoA (R04224, EC 4.2.1.17). Catalysed by enoyl-CoA hydratase / 3-hydroxyacyl-CoA dehydrogenase / 3,2-trans-enoyl-CoA isomerase: EHHADH.
- (S)-3-Hydroxyisobutyryl-CoA => (S)-3-Hydroxyisobutyrate. (S)-3-Hydroxyisobutyryl-CoA + H2O <=> CoA + (S)-3-Hydroxyisobutyrate (R05064, EC 3.1.2.4). Catalysed by 3-hydroxyisobutyryl-CoA hydrolase: HIBCH (104516431).
- (S)-3-Hydroxyisobutyrate <=> (S)-Methylmalonate semialdehyde. (S)-3-Hydroxyisobutyrate + NAD+ <=> (S)-Methylmalonate semialdehyde + NADH + H+ (R05066, EC 1.1.1.31). Catalysed by 3-hydroxyisobutyrate dehydrogenase: HIBADH (104508187).
- (S)-Methylmalonate semialdehyde => Methylmalonate. (S)-Methylmalonate semialdehyde + NAD+ + H2O <=> Methylmalonate + NADH + H+ (R03869, EC 1.2.1.3). Catalysed by aldehyde dehydrogenase (NAD+): ALDH2 (104503603); aldehyde dehydrogenase family 9 member A1: ALDH9A1 (104504155); aldehyde dehydrogenase family 7 member A1: ALDH7A1 (104508085).
- Methylmalonate => (R)-Methylmalonyl-CoA. Methylmalonate + CoA + ATP <=> (R)-Methylmalonyl-CoA + AMP + Diphosphate (R03383, EC 6.2.1.-). Catalysed by malonyl-CoA/methylmalonyl-CoA synthetase: ACSF3 (104509138).
- (S)-Methylmalonate semialdehyde => Methylmalonate. Methylmalonate + Hydrogen peroxide <=> (S)-Methylmalonate semialdehyde + Oxygen + H2O (R03871, EC 1.2.3.1). Catalysed by aldehyde oxidase: AOX1 (104505946).
- 3-Methylcrotonyl-CoA <=> 3-Hydroxyisovaleryl-CoA. 3-Hydroxyisovaleryl-CoA <=> 3-Methylcrotonyl-CoA + H2O (R04137, EC 4.2.1.17). Catalysed by enoyl-CoA hydratase / 3-hydroxyacyl-CoA dehydrogenase / 3,2-trans-enoyl-CoA isomerase: EHHADH.
- Acetoacetate <=> Acetoacetyl-CoA. Succinyl-CoA + Acetoacetate <=> Succinate + Acetoacetyl-CoA (R00410, EC 2.8.3.5). Catalysed by 3-oxoacid CoA-transferase: OXCT1 (104508415).
- Acetoacetate => Acetoacetyl-CoA. ATP + Acetoacetate + CoA <=> AMP + Diphosphate + Acetoacetyl-CoA (R01357, EC 6.2.1.16). Catalysed by acetoacetyl-CoA synthetase: AACS (104513372).
- L-Valine <=> 3-Methyl-2-oxobutanoic acid. L-Valine + 2-Oxoglutarate <=> 3-Methyl-2-oxobutanoic acid + L-Glutamate (R01214, EC 2.6.1.42). Catalysed by branched-chain amino acid aminotransferase: BCAT1.
- (R)-3-Amino-2-methylpropanoate <=> 2-Methyl-3-oxopropanoate. (R)-3-Amino-2-methylpropanoate + Pyruvate <=> 2-Methyl-3-oxopropanoate + L-Alanine (R02050, EC 2.6.1.40). Catalysed by alanine-glyoxylate transaminase / (R)-3-amino-2-methylpropionate-pyruvate transaminase: AGXT2 (104512513).
- 2-Methyl-3-oxopropanoate => Propanoyl-CoA. 2-Methyl-3-oxopropanoate + CoA + NAD+ <=> Propanoyl-CoA + CO2 + NADH + H+ (R00922, EC 1.2.1.27). Catalysed by malonate-semialdehyde dehydrogenase (acetylating) / methylmalonate-semialdehyde dehydrogenase: ALDH6A1 (104504678).
- L-Isoleucine => (S)-3-Methyl-2-oxopentanoic acid. L-Isoleucine + H2O + Oxygen <=> (S)-3-Methyl-2-oxopentanoic acid + Ammonia + Hydrogen peroxide (R02197, EC 1.4.3.2). Catalysed by L-amino-acid oxidase: IL4I1 (104510026).
- L-Isoleucine <=> (S)-3-Methyl-2-oxopentanoic acid. L-Isoleucine + 2-Oxoglutarate <=> (S)-3-Methyl-2-oxopentanoic acid + L-Glutamate (R02199, EC 2.6.1.42). Catalysed by branched-chain amino acid aminotransferase: BCAT1.
- L-3-Aminoisobutanoate <=> (S)-Methylmalonate semialdehyde. L-3-Aminoisobutanoate + 2-Oxoglutarate <=> (S)-Methylmalonate semialdehyde + L-Glutamate (R04188, EC 2.6.1.22). Catalysed by 4-aminobutyrate aminotransferase / (S)-3-amino-2-methylpropionate transaminase: ABAT (104510501).
